Pathway: Selenocompound metabolism - Clavelina lepadiformis (light-bulb sea squirt)
KEGG pathway clep00450
Organism: Clavelina lepadiformis (light-bulb sea squirt) (Eukaryotes > Animals > other Chordates > Tunicates)
Genes are placed on KEGG's reference pathway by orthology. The organism may not use every step.
Only part of this genome's gene assignments is listed here.
Class: Metabolism > Metabolism of other amino acids

Reactions:
* L-Selenocysteine => L-Alanine + Hydrogen selenide. L-Selenocysteine + Reduced acceptor <=> Hydrogen selenide + L-Alanine + Acceptor (R03599, EC 4.4.1.16). Catalysed by selenocysteine lyase: 143446131.
* Hydrogen selenide => Selenophosphoric acid. ATP + Hydrogen selenide + H2O <=> AMP + Selenophosphoric acid + Orthophosphate (R03595, EC 2.7.9.3). Catalysed by selenide, water dikinase: 143459637.
* O-Phosphoseryl-tRNA(Sec) + Selenophosphoric acid => L-Selenocysteinyl-tRNA(Sec). O-Phosphoseryl-tRNA(Sec) + Selenophosphoric acid + H2O <=> L-Selenocysteinyl-tRNA(Sec) + 2 Orthophosphate (R08224, EC 2.9.1.2). Catalysed by O-phospho-L-seryl-tRNASec:L-selenocysteinyl-tRNA synthase: 143463202.
* Selenohomocysteine => L-Selenomethionine. Selenohomocysteine + 5-Methyltetrahydropteroyltri-L-glutamate <=> L-Selenomethionine + Tetrahydropteroyltri-L-glutamate (R09365, EC 2.1.1.13). Catalysed by 5-methyltetrahydrofolate--homocysteine methyltransferase: 143459732.
* L-Seryl-tRNA(Sec) => O-Phosphoseryl-tRNA(Sec). L-Seryl-tRNA(Sec) + ATP <=> O-Phosphoseryl-tRNA(Sec) + ADP (R08223, EC 2.7.1.164). Catalysed by O-phosphoseryl-tRNA(Sec) kinase: 143449659.
